Galactose metabolism - Cryptococcus gattii
KEGG pathway cgi00052
Organism: Cryptococcus gattii (Eukaryotes > Fungi > Basidiomycetes > Tremellomycetes)
Derived from the reference map by orthology, which does not show that the pathway is active here.
Class: Metabolism > Carbohydrate metabolism

## UDP-Gal biosynthesis, Gal => UDP-Gal (module M00554, complete in this genome)
1. alpha-D-Galactose => alpha-D-Galactose 1-phosphate. ATP + alpha-D-Galactose <=> ADP + alpha-D-Galactose 1-phosphate (R01092, EC 2.7.1.6). Catalysed by galactokinase: CGB_A1640W.
2. alpha-D-Galactose 1-phosphate <=> UDP-alpha-D-galactose. UDP-glucose + alpha-D-Galactose 1-phosphate <=> D-Glucose 1-phosphate + UDP-alpha-D-galactose (R00955, EC 2.7.7.12). Catalysed by UDPglucose--hexose-1-phosphate uridylyltransferase: CGB_A2470W.

## UDP-Galf biosynthesis, UDP-Glc => UDP-Galf (module M01004, complete in this genome)
1. UDP-glucose <=> UDP-alpha-D-galactose (R00291, EC 5.1.3.2). Catalysed by UDP-glucose 4-epimerase: CGB_A7560C.
2. UDP-alpha-D-galactose <=> UDP-alpha-D-galactofuranose (R00505, EC 5.4.99.9). Catalysed by UDP-galactopyranose mutase: CGB_G6610W.

## Further reactions
- D-Galactonate => 2-Dehydro-3-deoxy-D-galactonate. D-Galactonate <=> 2-Dehydro-3-deoxy-D-galactonate + H2O (R03033, EC 4.2.1.6). Catalysed by galactonate dehydratase: CGB_H3080C.
- D-Tagatose 6-phosphate <=> D-Tagatose 1,6-bisphosphate. D-Tagatose 6-phosphate + ATP <=> D-Tagatose 1,6-bisphosphate + ADP (R03236, EC 2.7.1.11). Catalysed by 6-phosphofructokinase 1: CGB_D8480C.
- D-Tagatose 6-phosphate <=> D-Tagatose 1,6-bisphosphate. CTP + D-Tagatose 6-phosphate <=> CDP + D-Tagatose 1,6-bisphosphate (R03237, EC 2.7.1.11). Catalysed by 6-phosphofructokinase 1: CGB_D8480C.
- D-Tagatose 6-phosphate <=> D-Tagatose 1,6-bisphosphate. UTP + D-Tagatose 6-phosphate <=> UDP + D-Tagatose 1,6-bisphosphate (R03238, EC 2.7.1.11). Catalysed by 6-phosphofructokinase 1: CGB_D8480C.
- D-Tagatose 6-phosphate <=> D-Tagatose 1,6-bisphosphate. ITP + D-Tagatose 6-phosphate <=> IDP + D-Tagatose 1,6-bisphosphate (R03239, EC 2.7.1.11). Catalysed by 6-phosphofructokinase 1: CGB_D8480C.
- alpha-D-Glucose <=> alpha-D-Glucose 6-phosphate. ATP + alpha-D-Glucose <=> ADP + alpha-D-Glucose 6-phosphate (R01786, EC 2.7.1.1). Catalysed by hexokinase: CGB_B4490C, CGB_L1450C.
- Sucrose => D-Glucose + D-Fructose. Sucrose + H2O <=> D-Fructose + D-Glucose (R00801, EC 3.2.1.10, 3.2.1.20, 3.2.1.26). Catalysed by oligo-1,6-glucosidase: CGB_E0010C; alpha-glucosidase: CGB_F5660C, CGB_L1360C; beta-fructofuranosidase: CGB_K4430C.
- Raffinose => Melibiose. Raffinose + H2O <=> Melibiose + D-Fructose (R02410, EC 3.2.1.26). Catalysed by beta-fructofuranosidase: CGB_K4430C.
- Stachyose => D-Gal alpha 1->6D-Gal alpha 1->6D-Glucose. Stachyose + H2O <=> D-Gal alpha 1->6D-Gal alpha 1->6D-Glucose + D-Fructose (R03635, EC 3.2.1.26). Catalysed by beta-fructofuranosidase: CGB_K4430C.
- D-Glucose 1-phosphate <=> UDP-glucose. UTP + D-Glucose 1-phosphate <=> Diphosphate + UDP-glucose (R00289, EC 2.7.7.9). Catalysed by UTP--glucose-1-phosphate uridylyltransferase: CGB_C5570C.
- D-Glucose 1-phosphate <=> alpha-D-Glucose 6-phosphate (R00959, EC 5.4.2.2). Catalysed by phosphoglucomutase: CGB_N0350C.

## Compounds on the reference map, across all species
UDP-glucose; D-Glucose; UDP-alpha-D-galactose; D-Fructose 6-phosphate; Sucrose; D-Fructose; D-Glucose 1-phosphate; Glycerone phosphate; Glycerol; D-Glyceraldehyde 3-phosphate; D-Galactose; myo-Inositol; D-Mannose; Lactose; alpha-D-Glucose; alpha-D-Galactose 1-phosphate; Raffinose; D-Glyceraldehyde; alpha-D-Glucose 6-phosphate; D-Sorbitol; D-Tagatose; D-Galactonate; alpha-D-Galactose; D-Tagatose 6-phosphate; D-Galactose 6-phosphate; N-Acetyl-D-galactosamine; 2-Dehydro-3-deoxy-D-galactonate; alpha-D-Galactosyl-(1->3)-1D-myo-inositol; 2-Dehydro-3-deoxy-6-phospho-D-galactonate; Stachyose; Galactitol; D-Galactosamine; D-Galactono-1,5-lactone; D-Galactono-1,4-lactone; UDP-alpha-D-galactofuranose; D-Tagatose 1,6-bisphosphate; Lactose 6'-phosphate; Melibiitol; Epimelibiose; 3-beta-D-Galactosyl-sn-glycerol; Melibiose; D-Gal alpha 1->6D-Gal alpha 1->6D-Glucose; Galactan; Galactitol 1-phosphate; N-Acetyl-D-galactosamine 6-phosphate; D-Galactosamine 6-phosphate

## Modules complete in this genome
- UDP-Gal biosynthesis, Gal => UDP-Gal (M00554)
- UDP-Galf biosynthesis, UDP-Glc => UDP-Galf (M01004)

## Related pathways
- Glycolysis / Gluconeogenesis; Pentose phosphate pathway; Pentose and glucuronate interconversions; Fructose and mannose metabolism; Amino sugar and nucleotide sugar metabolism
